UMP biosynthesis via salvage pathway in Poecilia latipinna

Class: Pyrimidine metabolism. Proteins placed by automatic annotation (unreviewed entries).

Sub-pathway: UMP from uridine
Step 1 of 1: uridine/cytidine kinase (EC 2.7.1.48). Genes: ENSPLAG00000006073.1 (A0A3B3TUR9), ENSPLAG00000016754.1 (A0A3B3UK08), ENSPLAG00000013213.1 (A0A3B3VLI4)
  uridine + ATP = UMP + ADP + H(+) [RHEA:16825]
  cytidine + ATP = CMP + ADP + H(+) [RHEA:24674]
Step 1 of 1: uridine/cytidine kinase (EC 2.7.1.48). Genes: ENSPLAG00000006715.1 (A0A3B3TUN9), ENSPLAG00000012136.1 (A0A3B3U9B9), ENSPLAG00000016754.1 (A0A3B3UIT1), ENSPLAG00000017622.1 (A0A3B3UMC6)
  cytidine + ATP = CMP + ADP + H(+) [RHEA:24674]
  uridine + ATP = UMP + ADP + H(+) [RHEA:16825]

Sub-pathway: uracil from uridine (phosphorylase route)
Step 1 of 1: uridine phosphorylase (EC 2.4.2.3); pyrimidine-nucleoside phosphorylase (EC 2.4.2.2). Genes: ENSPLAG00000017201.1 (A0A3B3ULV2), ENSPLAG00000018774.1 (A0A3B3VV94)
  uridine + phosphate = alpha-D-ribose 1-phosphate + uracil [RHEA:24388]
